Organism: Acidisarcina polymorpha SBC82, genome GCF_003330725.1 (Acidobacteriota); 7 of 13 orthologous groups of one pathway present.

- PanB, Ketopantoate hydroxymethyltransferase (COG0413; EC 2.1.2.11): ACPOL_RS07420 (WP_114206489.1, 309 aa)
  (6R)-5,10-methylene-5,6,7,8-tetrahydrofolate + 3-methyl-2-oxobutanoate + H2O = 2-dehydropantoate + (6S)-5,6,7,8-tetrahydrofolate
- PanE, Ketopantoate reductase (COG1893; EC 1.1.1.169): ACPOL_RS03165 (WP_114210574.1, 288 aa), ACPOL_RS19815 (WP_114208582.1, 308 aa)
  (R)-pantoate + NADP(+) = 2-dehydropantoate + NADPH + H(+)
- GadA, Aspartate 1-decarboxylase (COG0076; EC 4.1.1.11): ACPOL_RS11370 (WP_114207170.1, 455 aa), ACPOL_RS13740 (WP_161557353.1, 508 aa)
  L-aspartate + H(+) = beta-alanine + CO2
- PanC, Pantothenate synthetase (pantoate--beta-alanine ligase, AMP-forming) (COG0414; EC 6.3.2.1): ACPOL_RS07425 (WP_114206490.1, 284 aa)
  (R)-pantoate + beta-alanine + ATP = (R)-pantothenate + AMP + diphosphate + H(+)
- CoaBC, Phosphopantothenoylcysteine synthetase (COG0452; EC 4.1.1.36;EC 6.3.2.5): ACPOL_RS11225 (WP_114207143.1, 419 aa)
  N-[(R)-4-phosphopantothenoyl]-L-cysteine + H(+) = (R)-4'-phosphopantetheine + CO2; (R)-4'-phosphopantothenate + L-cysteine + CTP = N-[(R)-4-phosphopantothenoyl]-L-cysteine + CMP + diphosphate + H(+)
- CoaD, Phosphopantetheine adenylyltransferase (COG0669; EC 2.7.7.3): ACPOL_RS04875 (WP_114206062.1, 164 aa)
  (R)-4'-phosphopantetheine + ATP + H(+) = 3'-dephospho-CoA + diphosphate
- CoaE, Dephospho-CoA kinase (COG0237; EC 2.7.1.24): ACPOL_RS16110 (WP_114207956.1, 221 aa)
  3'-dephospho-CoA + ATP = ADP + CoA + H(+)
Not found in this genome: PanD (COG0853), aPPS (COG1701), CoaA (COG1072), PanK (COG5146), PoK (COG1829), CAB4 (COG1019)

Pathway or system: Pantothenate/CoA biosynthesis.
